Organism: Citrus clementina
Source: MapMan bin assignment (PLAZA 5.0)

Genes assigned to this bin (2):
- LOC18038460 (RNA polymerase II C-terminal domain phosphatase-like 2)
- LOC18053538 (RNA polymerase II C-terminal domain phosphatase-like 1)

MapMan bin: RNA biosynthesis > RNA polymerase II-dependent transcription > RNA polymerase-II phosphorylation/dephosphorylation > group-I phosphatase
Identifier: 15.3.2.2
Parent bin: RNA biosynthesis > RNA polymerase II-dependent transcription > RNA polymerase-II phosphorylation/dephosphorylation
